Organism: Rattus norvegicus (translated from human by orthology)
Evidence: text mining, prediction, high-throughput screens or automatic expansion of pathway diagrams; not curated as such by hand

Text-mined or predicted regulation:
- Transcription factors without a cited paper, each regulates transcription of [this gene product]: A0A8I5ZMQ8, Egr1, Esr1, Ets1, Gata2, Gata3, Hnf4a, Tfap2c [PAZAR, DoRothEA confidence D]; A6IHU9 [JASPAR, PAZAR, DoRothEA confidence C]; A6KID6 [ENCODE-distal]; Adnp, Sp4 [ReMap, DoRothEA confidence D]; Ebf1 [ENCODE-proximal]

Target: Slc44a2
Identifier: B4F795
Protein name: Choline transporter-like protein 2